# Cyanoamino acid metabolism - Streptococcus vestibularis
KEGG pathway svb00460
Organism: Streptococcus vestibularis (Prokaryotes > Bacteria > Bacilli > Streptococcus)
The steps and any description are KEGG's general ones. This genome's genes are matched to them by orthology.
Class: Metabolism > Metabolism of other amino acids

[Reactions]
L-Aspartate => L-Asparagine. ATP + L-Aspartate + Ammonia <=> AMP + Diphosphate + L-Asparagine (R00483, EC 6.3.1.1). Catalysed by aspartate--ammonia ligase: asnA (NCTC12167_00413).
L-Asparagine => L-Aspartate. L-Asparagine + H2O <=> L-Aspartate + Ammonia (R00485, EC 3.5.1.1). Catalysed by L-asparaginase: ansA (NCTC12167_01657).
Glycine <=> L-Serine. 5,10-Methylenetetrahydrofolate + Glycine + H2O <=> Tetrahydrofolate + L-Serine (R00945, EC 2.1.2.1). Catalysed by glycine hydroxymethyltransferase: glyA (NCTC12167_00795).
